Inositol phosphate metabolism in Pantoea agglomerans MP2
Subsystem of AGORA2 Pantoea agglomerans MP2, a genome-scale metabolic model of Pantoea agglomerans MP2, version 2.01. It holds 9 reactions and 13 genes.
Reactions are grouped by the subsystem they have in other AGORA2 strains.

1. Myo-Inositol 1-Phosphatase (MI1PP), EC 3.1.3.25
   Water + 1D-myo-inositol 1-phosphate(2-) => myo-inositol + hydrogenphosphate  (cytoplasm)
   Genes: Pantoea_agglomerans_MP2__.RAST.CDS.1062 or Pantoea_agglomerans_MP2__.RAST.CDS.3086 or Pantoea_agglomerans_MP2__.RAST.CDS.2066

2. inositol 2 dehydrogenase (INS2D), EC 1.1.1.18
   myo-inositol + Nicotinamide adenine dinucleotide => 2-Inosose + proton + Nicotinamide adenine dinucleotide - reduced  (cytoplasm)
   Genes: Pantoea_agglomerans_MP2__.RAST.CDS.4340 or Pantoea_agglomerans_MP2__.RAST.CDS.21 or Pantoea_agglomerans_MP2__.RAST.CDS.4343 or Pantoea_agglomerans_MP2__.RAST.CDS.166

3. 2-Inosose dehydratase (2INSD), EC 4.2.1.44
   2-Inosose => D-2,3-Diketo 4-deoxy-epi-inositol + Water  (cytoplasm)
   Genes: Pantoea_agglomerans_MP2__.RAST.CDS.4342 or Pantoea_agglomerans_MP2__.RAST.CDS.3756

4. D-2,3-Diketo 4-deoxy-epi-inositol dehydratase (DKDID), EC 3.7.1
   D-2,3-Diketo 4-deoxy-epi-inositol + Water => 2-deoxy-5-keto-D-gluconic acid + proton  (cytoplasm)
   Genes: Pantoea_agglomerans_MP2__.RAST.CDS.3758

5. 5-deoxy-glucuronate isomerase (EC 5.3.1.-) (5DGCLURI), EC 5.3.1.30
   5-Deoxy glucuronic acid <=> 2-deoxy-5-keto-D-gluconic acid  (cytoplasm)
   Genes: Pantoea_agglomerans_MP2__.RAST.CDS.3762

6. 2-Deoxy-5-Keto-D-gluconate kinase (D5KGK), EC 2.7.1.92
   ATP + 2-deoxy-5-keto-D-gluconic acid => ADP + 6-phosphonato-5-dehydro-2-deoxy-D-gluconate(3-) + proton  (cytoplasm)
   Genes: Pantoea_agglomerans_MP2__.RAST.CDS.3762 and (Pantoea_agglomerans_MP2__.RAST.CDS.3760 or Pantoea_agglomerans_MP2__.RAST.CDS.3759)

7. D-2,3-Dikety 4-deoxy-epi-inisitol dehydratase (DKDID2), EC 3.7.1.22
   D-2,3-Diketo 4-deoxy-epi-inositol + Water => 5-Deoxy glucuronic acid + proton  (cytoplasm)
   Genes: Pantoea_agglomerans_MP2__.RAST.CDS.3758

8. Myo-Inositol 3-Phosphatase (MI3PP), EC 3.1.3.25
   Water + 1D-myo-inositol 3-phosphate(2-) => myo-inositol + hydrogenphosphate  (cytoplasm)
   Genes: Pantoea_agglomerans_MP2__.RAST.CDS.1062 or Pantoea_agglomerans_MP2__.RAST.CDS.3086 or Pantoea_agglomerans_MP2__.RAST.CDS.2066

9. Myo-Inositol 4-Phosphatase (MI4PP), EC 3.1.3.25
   Water + 1D-myo-inositol 4-phosphate(2-) => myo-inositol + hydrogenphosphate  (cytoplasm)
   Genes: Pantoea_agglomerans_MP2__.RAST.CDS.2066 or Pantoea_agglomerans_MP2__.RAST.CDS.3086 or Pantoea_agglomerans_MP2__.RAST.CDS.1062

Genes: Pantoea_agglomerans_MP2__.RAST.CDS.4342, Pantoea_agglomerans_MP2__.RAST.CDS.3756, Pantoea_agglomerans_MP2__.RAST.CDS.3762, Pantoea_agglomerans_MP2__.RAST.CDS.3760, Pantoea_agglomerans_MP2__.RAST.CDS.3759, Pantoea_agglomerans_MP2__.RAST.CDS.3758, Pantoea_agglomerans_MP2__.RAST.CDS.4340, Pantoea_agglomerans_MP2__.RAST.CDS.21, Pantoea_agglomerans_MP2__.RAST.CDS.4343, Pantoea_agglomerans_MP2__.RAST.CDS.166, Pantoea_agglomerans_MP2__.RAST.CDS.1062, Pantoea_agglomerans_MP2__.RAST.CDS.3086, Pantoea_agglomerans_MP2__.RAST.CDS.2066